Cell wall organisation > pectin > xylogalacturonan > biosynthesis > xylogalacturonan xylosyltransferase
Digitaria exilis, MapMan bin assignment (PLAZA 5.0)

Identifier: 21.3.4.1.1
Parent bin: Cell wall organisation > pectin > xylogalacturonan > biosynthesis

Genes assigned to this bin (6):
Dexi1A01G0020380, Dexi1B01G0019050, Dexi2A01G0005720, Dexi2B01G0005130, Dexi9A01G0024010, Dexi9B01G0024140
